Transport, Outer Membrane Porin in Azospirillum halopraeferens DSM 3675
Subsystem of EMBL GEMs Azospirillum halopraeferens DSM 3675, a genome-scale metabolic model of Azospirillum halopraeferens DSM 3675. It holds 87 reactions and 7 genes.
The model file names no subsystems; reactions are grouped by the subsystem or pathway that their identifiers have in BiGG, VMH, KEGG or MetaCyc, so a group may be only a fragment of its pathway.

reaction | equation | compartment | EC | gene rule | PMID
2PGtex: D Glycerate 2 phosphate transport via diffusion extracellular to periplasm | D-Glycerate 2-phosphate [extracellular space] <-> D-Glycerate 2-phosphate [periplasm] | several | - | WP_029010190.1 | -
3hoxpactex: 3 hydroxyphenylacetic acid transport via diffusion extracellular to periplasm | 3 Hydroxyphenylacetic acid [extracellular space] <-> 3 Hydroxyphenylacetic acid [periplasm] | several | - | WP_029010190.1 or WP_029010506.1 | -
3PGtex: 3 Phospho D glycerate transport via diffusion extracellular to periplasm | 3-Phospho-D-glycerate [extracellular space] <-> 3-Phospho-D-glycerate [periplasm] | several | - | WP_029010190.1 | -
ACONCtex: Cisaconitat transport via diffusion extracellular to periplasm | Cis-Aconitate [extracellular space] <-> Cis-Aconitate [periplasm] | several | - | WP_029010190.1 | -
ACtex: Acetate transport via diffusion (extracellular to periplasm) | Acetate [extracellular space] <-> Acetate [periplasm] | several | - | WP_029009450.1 or WP_084536674.1 | -
ASO3tex: Arsenite transport via diffusion (extracellular to periplasm) | Arsenite [extracellular space] <-> Arsenite [periplasm] | several | - | - | -
ASPtex: L-aspartate transport via diffusion (extracellular to periplasm) | L-Aspartate [extracellular space] <-> L-Aspartate [periplasm] | several | - | - | -
BUTtex: Butyrate transport via diffusion (extracellular to periplasm) | Butyrate (n-C4:0) [extracellular space] <-> Butyrate (n-C4:0) [periplasm] | several | - | WP_029009450.1 or WP_084536674.1 | -
CA2tex: Calcium (Ca+2) transport via diffusion (extracellular to periplasm) | Calcium [extracellular space] <-> Calcium [periplasm] | several | 3.6.3.8 | WP_029009450.1 or WP_084536674.1 | -
CD2tex: Cadmium (Cd+2) transport via diffusion (extracellular to periplasm) | Cadmium [extracellular space] <-> Cadmium [periplasm] | several | - | WP_029009450.1 or WP_084536674.1 | -
CHLtex: Choline transport via diffusion (extracellular to periplasm) | Choline [extracellular space] <-> Choline [periplasm] | several | - | - | -
CLtex: Chloride (Cl-1) transport via diffusion (extracellular to periplasm) | Chloride [extracellular space] <-> Chloride [periplasm] | several | - | WP_029009450.1 or WP_084536674.1 | -
CO2tex: CO2 transport via diffusion (extracellular to periplasm) | CO2 [extracellular space] <-> CO2 [periplasm] | several | - | WP_029009450.1 or WP_084536674.1 | -
COBALT2tex: Cobalt (Co+2) transport via diffusion (extracellular to periplasm) | Co2+ [extracellular space] <-> Co2+ [periplasm] | several | - | WP_029009450.1 or WP_084536674.1 | -
CU2tex: Copper (Cu+2) transport via diffusion (extracellular to periplasm) | Cu2+ [extracellular space] <-> Cu2+ [periplasm] | several | - | WP_029009450.1 or WP_084536674.1 | -
CUtex: Copper (Cu+1) transport via diffusion (extracellular to periplasm) | Cu+ [extracellular space] <-> Cu+ [periplasm] | several | - | WP_029009450.1 or WP_084536674.1 | -
DARBtex: D-arabinose transport via diffusion (extracellular to periplasm) | D Arabinose [extracellular space] <-> D Arabinose [periplasm] | several | - | WP_029010190.1 or WP_029010506.1 | -
DCAtex: Decanoate transport via diffusion (extracellular to periplasm) | Decanoate (n-C10:0) [extracellular space] <-> Decanoate (n-C10:0) [periplasm] | several | - | - | -
DMSOtex: Dimethyl sulfoxide transport via diffusion (extracellular to periplasm) | Dimethyl sulfoxide [extracellular space] <-> Dimethyl sulfoxide [periplasm] | several | - | - | -
DMStex: Dimethyl sulfide transport via diffusion (extracellular to periplasm) | Dimethyl sulfide [extracellular space] <-> Dimethyl sulfide [periplasm] | several | - | - | -
DRIBtex: Deoxyribose transport via diffusion extracellular to periplasm | Deoxyribose [extracellular space] <-> Deoxyribose [periplasm] | several | - | WP_029010190.1 | -
ETHSO3tex: Ethanesulfonate transport via diffusion (extracellular to periplasm) | Ethanesulfonate [extracellular space] <-> Ethanesulfonate [periplasm] | several | - | WP_029009450.1 or WP_084536674.1 | -
ETOHtex: Ethanol transport via diffusion (extracellular to periplasm) | Ethanol [extracellular space] <-> Ethanol [periplasm] | several | - | WP_029009450.1 or WP_084536674.1 | -
FE2tex: Iron (II) transport via diffusion (extracellular to periplasm) | Fe2+ [extracellular space] <-> Fe2+ [periplasm] | several | - | WP_029009450.1 or WP_084536674.1 | -
FE3tex: Iron (III) transport via diffusion (extracellular to periplasm) | Fe3+ [extracellular space] <-> Fe3+ [periplasm] | several | - | WP_029009450.1 or WP_084536674.1 | -
FOAMtex: Formamide transport via diffusion extracellular to periplasm | Formamide [extracellular space] <-> Formamide [periplasm] | several | - | WP_029010190.1 | -
FORtex: Formate transport via diffusion (extracellular to periplasm) | Formate [extracellular space] <-> Formate [periplasm] | several | - | WP_029009450.1 or WP_084536674.1 | -
G3PCtex: Glycero-3-phosphocholine transport via diffusion (extracellular to periplasm) | Sn-Glycero-3-phosphocholine [extracellular space] <-> Sn-Glycero-3-phosphocholine [periplasm] | several | - | - | -
G3PItex: Glycero-3-phospho-1-inositol transport via diffusion (extracellular to periplasm) | Sn-Glycero-3-phospho-1-inositol [extracellular space] <-> Sn-Glycero-3-phospho-1-inositol [periplasm] | several | - | - | -
G3PStex: Glycerophosphserine transport via diffusion (extracellular to periplasm) | Glycerophosphoserine [extracellular space] <-> Glycerophosphoserine [periplasm] | several | - | - | -
GALBDtex: Beta D-galactose transport via diffusion (extracellular to periplasm) | Beta D-Galactose [extracellular space] <-> Beta D-Galactose [periplasm] | several | - | - | -
GALURtex: D-galacturonate transport via diffusion (extracellular to periplasm) | D-Galacturonate [extracellular space] <-> D-Galacturonate [periplasm] | several | - | WP_029009450.1 or WP_084536674.1 | -
GLCtex: Glucose transport via diffusion (extracellular to periplasm) | D-Glucose [extracellular space] <-> D-Glucose [periplasm] | several | - | - | -
GLCUR1Ptex: D-glucuronate 1-phosphate transport via diffusion (extracellular to periplasm) | D-Glucuronate 1-phosphate [extracellular space] <-> D-Glucuronate 1-phosphate [periplasm] | several | - | - | -
GLCURtex: D-glucuronat transport via diffusion (extracellular to periplasm) | D-Glucuronate [extracellular space] <-> D-Glucuronate [periplasm] | several | - | WP_029009450.1 or WP_084536674.1 | -
GLYBtex: Glycine betaine transport via diffusion (extracellular to periplasm) | Glycine betaine [extracellular space] <-> Glycine betaine [periplasm] | several | - | - | -
GLYC2Ptex: Glycerol-2-phosphate transport via diffusion (extracellular to periplasm) | Glycerol 2-phosphate [extracellular space] <-> Glycerol 2-phosphate [periplasm] | several | - | - | -
GLYCtex: Glycerol transport via diffusion (extracellular to periplasm) | Glycerol [extracellular space] <-> Glycerol [periplasm] | several | - | WP_029009450.1 or WP_084536674.1 | -
GLYtex: Glycine transport via diffusion (extracellular to periplasm) | Glycine [extracellular space] <-> Glycine [periplasm] | several | - | - | -
H2Otex: H2O transport via diffusion (extracellular to periplasm) | H2O [extracellular space] <-> H2O [periplasm] | several | - | WP_029007221.1 or WP_029008542.1 or WP_029009450.1 or WP_029009956.1 or WP_084536674.1 (can also be spontaneous) | -
H2tex: Hydrogen transport via diffusion (extracellular to periplasm) | H2 [extracellular space] <-> H2 [periplasm] | several | - | WP_029009450.1 or WP_084536674.1 | -
HG2tex: Mercury (Hg+2) transport via diffusion (extracellular to periplasm) | Hg2+ [extracellular space] <-> Hg2+ [periplasm] | several | - | - | -
HIStex: L-histidine transport via diffusion (extracellular to periplasm) | L-Histidine [extracellular space] <-> L-Histidine [periplasm] | several | - | - | -
Htex: Proton transport via diffusion (extracellular to periplasm) | H+ [extracellular space] <-> H+ [periplasm] | several | - | WP_029009450.1 or WP_084536674.1 | -
HXAtex: Hexanoate transport via diffusion (extracellular to periplasm) | Hexanoate (n-C6:0) [extracellular space] <-> Hexanoate (n-C6:0) [periplasm] | several | - | - | -
ICITtex: Citrate transport via diffusion extracellular to periplasm | Isocitrate [extracellular space] <-> Isocitrate [periplasm] | several | - | WP_029010190.1 | -
ILEtex: L-isoleucine transport via diffusion (extracellular to periplasm) | L-Isoleucine [extracellular space] <-> L-Isoleucine [periplasm] | several | - | WP_029009450.1 or WP_084536674.1 | -
Ktex: Potassium transport via diffusion (extracellular to periplasm) | Potassium [extracellular space] <-> Potassium [periplasm] | several | - | WP_029009450.1 or WP_084536674.1 | -
LEUtex: L-leucine transport via diffusion (extracellular to periplasm) | L-Leucine [extracellular space] <-> L-Leucine [periplasm] | several | - | WP_029009450.1 or WP_084536674.1 | -
LYStex: L-lysine transport via diffusion (extracellular to periplasm) | L-Lysine [extracellular space] <-> L-Lysine [periplasm] | several | - | WP_029009450.1 or WP_084536674.1 | -
MELIBtex: Melibiose transport via diffusion (extracellular to periplasm) | Melibiose [extracellular space] <-> Melibiose [periplasm] | several | - | - | -
MEOHtex: Methanol transport via diffusion (extracellular to periplasm) | Methanol [extracellular space] <-> Methanol [periplasm] | several | - | WP_029009450.1 or WP_084536674.1 | -
METtex: L-methionine transport via diffusion (extracellular to periplasm) | L-Methionine [extracellular space] <-> L-Methionine [periplasm] | several | - | - | -
MG2tex: Magnesium (Mg+2) transport via diffusion (extracellular to periplasm) | Magnesium [extracellular space] <-> Magnesium [periplasm] | several | - | WP_029009450.1 or WP_084536674.1 | -
MNtex: Manganese (Mn+2) transport via diffusion (extracellular to periplasm) | Mn2+ [extracellular space] <-> Mn2+ [periplasm] | several | - | WP_029009450.1 or WP_084536674.1 | -
MOBDtex: Molybdate transport via diffusion (extracellular to periplasm) | Molybdate [extracellular space] <-> Molybdate [periplasm] | several | - | WP_029009450.1 or WP_084536674.1 | -
MSO3tex: Methanesulfonate transport via diffusion (extracellular to periplasm) | Methanesulfonate [extracellular space] <-> Methanesulfonate [periplasm] | several | - | WP_029009450.1 or WP_084536674.1 | -
NAtex: Sodium transport via diffusion (extracellular to periplasm) | Sodium [extracellular space] <-> Sodium [periplasm] | several | - | WP_029009450.1 or WP_084536674.1 | -
NH4tex: Ammonia transport via diffusion (extracellular to periplasm) | Ammonium [extracellular space] <-> Ammonium [periplasm] | several | - | WP_029009450.1 or WP_084536674.1 (can also be spontaneous) | -
NI2tex: Nickel transport via diffusion (extracellular to periplasm) | Nickel [extracellular space] <-> Nickel [periplasm] | several | - | WP_029009450.1 or WP_084536674.1 | -
NO2tex: Nitrite transport via diffusion (extracellular to periplasm) | Nitrite [extracellular space] <-> Nitrite [periplasm] | several | - | WP_029009450.1 or WP_084536674.1 | -
NO3tex: Nitrate transport via diffusion (extracellular to periplasm) | Nitrate [extracellular space] <-> Nitrate [periplasm] | several | - | WP_029009450.1 or WP_084536674.1 | -
OAAtex: Oxaloacetate transport via diffusion extracellular to periplasm | Oxaloacetate [extracellular space] <-> Oxaloacetate [periplasm] | several | 5.3.2.2 | WP_029010190.1 | -
OCTAtex: Octanoate transport via diffusion (extracellular to periplasm) | Octanoate (n-C8:0) [extracellular space] <-> Octanoate (n-C8:0) [periplasm] | several | - | - | -
ORNtex: Ornithine transport via diffusion (extracellular to periplasm) | Ornithine [extracellular space] <-> Ornithine [periplasm] | several | - | - | -
PItex: Phosphate transport via diffusion (extracellular to periplasm) | Phosphate [extracellular space] <-> Phosphate [periplasm] | several | - | WP_029009450.1 or WP_084536674.1 | -
PPAtex: Propionate transport via diffusion | Propionate (n-C3:0) [extracellular space] <-> Propionate (n-C3:0) [periplasm] | several | - | WP_029009450.1 or WP_084536674.1 | -
PROGLYtex: L-Prolinylglycine transport via diffusion (extracellular to periplasm) | L-Prolinylglycine [extracellular space] <-> L-Prolinylglycine [periplasm] | several | - | - | -
PROtex: L-proline transport via diffusion (extracellular to periplasm) | L-Proline [extracellular space] <-> L-Proline [periplasm] | several | - | - | -
PTRCtex: Putrescine transport via diffusion (extracellular to periplasm) | Putrescine [extracellular space] <-> Putrescine [periplasm] | several | - | - | -
PYRtex: Pyruvate transport via diffusion (extracellular to periplasm) | Pyruvate [extracellular space] <-> Pyruvate [periplasm] | several | - | WP_029009450.1 or WP_084536674.1 | -
RAFFtex: Raffinose transport transport via diffusion extracellular to periplasm | Raffinose [extracellular space] <-> Raffinose [periplasm] | several | - | WP_029010190.1 or WP_029010506.1 | -
RIBtex: Ribose transport via diffusion (extracellular to periplasm) | D-Ribose [extracellular space] <-> D-Ribose [periplasm] | several | - | - | -
SALCNtex: Salicin transport transport via diffusion extracellular to periplasm | Salicin [extracellular space] <-> Salicin [periplasm] | several | - | WP_029010190.1 or WP_029010506.1 | -
SO3tex: Sulfite transport via diffusion (extracellular to periplasm) | Sulfite [extracellular space] <-> Sulfite [periplasm] | several | - | WP_029009450.1 or WP_084536674.1 | -
SO4tex: Sulfate transport via diffusion (extracellular to periplasm) | Sulfate [extracellular space] <-> Sulfate [periplasm] | several | - | WP_029009450.1 or WP_084536674.1 | -
TARTRDtex: D-tartrate transport via diffusion (extracellular to periplasm) | D-tartrate [extracellular space] <-> D-tartrate [periplasm] | several | - | - | -
TAURtex: Taurine transport via diffusion (extracellular to periplasm) | Taurine [extracellular space] <-> Taurine [periplasm] | several | - | WP_029009450.1 or WP_084536674.1 | -
TETtex: Tetrathionate transport via diffusion extracellular to periplasm | Tetrathionate [extracellular space] <-> Tetrathionate [periplasm] | several | - | WP_029010190.1 | -
THRtex: L-threonine transport via diffusion (extracellular to periplasm) | L-Threonine [extracellular space] <-> L-Threonine [periplasm] | several | - | - | -
TMAOtex: Trimethylamine N-oxide transport via diffusion (extracellular to periplasm) | Trimethylamine N-oxide [extracellular space] <-> Trimethylamine N-oxide [periplasm] | several | - | - | -
TMAtex: Trimethylamine transport via diffusion (extracellular to periplasm) | Trimethylamine [extracellular space] <-> Trimethylamine [periplasm] | several | - | - | -
TSULtex: Thiosulfate transport via diffusion (extracellular to periplasm) | Thiosulfate [extracellular space] <-> Thiosulfate [periplasm] | several | - | WP_029009450.1 or WP_084536674.1 | -
TYRtex: L-tyrosine transport via diffusion (extracellular to periplasm) | L-Tyrosine [extracellular space] <-> L-Tyrosine [periplasm] | several | - | - | -
UREAtex: Urea transport via diffusion (extracellular to periplasm) | Urea [extracellular space] <-> Urea [periplasm] | several | - | - | -
VALtex: L-valine transport via diffusion (extracellular to periplasm) | L-Valine [extracellular space] <-> L-Valine [periplasm] | several | - | WP_029009450.1 or WP_084536674.1 | -
Zn2tex: Zinc (Zn+2) transport via diffusion (extracellular to periplasm) | Zinc [extracellular space] <-> Zinc [periplasm] | several | - | WP_029009450.1 or WP_084536674.1 | -

Genes: WP_029010190.1, WP_029010506.1, WP_029009450.1, WP_084536674.1, WP_029007221.1, WP_029008542.1, WP_029009956.1